MapMan bin: Photosynthesis > photophosphorylation > photosystem II
Species: Chenopodium quinoa
Database: MapMan bin assignment (MapMan store resource 546)
Identifier: 1.1.1
Parent bin: Photosynthesis > photophosphorylation
Child terms with annotated genes: Photosynthesis > photophosphorylation > photosystem II > LHC-II complex (16); Photosynthesis > photophosphorylation > photosystem II > PS-II complex (45); Photosynthesis > photophosphorylation > photosystem II > assembly (52); Photosynthesis > photophosphorylation > photosystem II > repair and reassembly cycle (22); Photosynthesis > photophosphorylation > photosystem II > photosynthetic acclimation (52)

Photosynthesis > photophosphorylation > photosystem II > LHC-II complex (16):
- aur62027587-ra
- aur62007188-ra
- aur62001880-ra
- aur62009677-ra
- aur62018815-ra
- aur62041844-ra
- aur62030254-ra
- aur62017505-ra
- aur62015598-ra
- aur62015046-ra
- aur62022122-ra
- aur62035189-ra
- aur62029310-ra
- aur62027370-ra
- aur62031289-ra
- aur62032349-ra

Photosynthesis > photophosphorylation > photosystem II > PS-II complex (45):
- aur62000091-ra
- aur62000132-ra
- aur62001261-ra
- aur62003524-ra
- aur62004366-ra
- aur62005536-ra
- aur62011238-ra
- aur62011936-ra
- aur62012582-ra
- aur62014619-ra
- aur62017838-ra
- aur62019263-ra
- aur62019312-ra
- aur62019996-ra
- aur62022575-ra
- aur62023074-ra
- aur62024084-ra
- aur62024202-ra
- aur62026194-ra
- aur62032252-ra
- aur62039623-ra
- aur62039871-ra
- aur62039872-ra
- aur62041350-ra
- aur62041412-ra
- aur62042342-ra
- aur62043344-ra
- aur62043482-ra
- aur62043905-ra
- aur62044034-ra
- aur62044485-ra
- yp_009380110.1
- yp_009380113.1
- yp_009380114.1
- yp_009380124.1
- yp_009380125.1
- yp_009380126.1
- yp_009380127.1
- yp_009380144.1
- yp_009380145.1
- yp_009380146.1
- yp_009380147.1
- yp_009380156.1
- yp_009380157.1
- yp_009380159.1

Photosynthesis > photophosphorylation > photosystem II > assembly (52):
aur62000968-ra, aur62001304-ra, aur62004997-ra, aur62007164-ra, aur62008614-ra, aur62008802-ra, aur62011352-ra, aur62011608-ra, aur62012942-ra, aur62013476-ra, aur62013730-ra, aur62015232-ra, aur62015234-ra, aur62016183-ra, aur62016425-ra, aur62016710-ra, aur62017696-ra, aur62018118-ra, aur62018842-ra, aur62019494-ra, aur62021112-ra, aur62021148-ra, aur62022402-ra, aur62023423-ra, aur62025437-ra,
aur62025550-ra, aur62025686-ra, aur62026639-ra, aur62026795-ra, aur62027000-ra, aur62027142-ra, aur62027145-ra, aur62028441-ra, aur62029378-ra, aur62029494-ra, aur62029896-ra, aur62030840-ra, aur62031389-ra, aur62031429-ra, aur62033166-ra, aur62033809-ra, aur62034259-ra, aur62034283-ra, aur62034449-ra, aur62034898-ra, aur62035102-ra, aur62035998-ra, aur62036141-ra, aur62041622-ra, aur62041946-ra,
aur62043541-ra, yp_009380158.1

Photosynthesis > photophosphorylation > photosystem II > repair and reassembly cycle (22):
aur62031722-ra aur62030820-ra aur62036891-ra aur62035505-ra aur62024043-ra aur62043386-ra aur62024180-ra aur62037091-ra aur62032609-ra aur62039657-ra aur62032839-ra aur62030476-ra aur62004729-ra aur62043215-ra aur62001069-ra aur62036485-ra aur62032114-ra aur62030819-ra aur62005553-ra aur62037524-ra aur62030478-ra aur62005847-ra

Photosynthesis > photophosphorylation > photosystem II > photosynthetic acclimation (52):
aur62000173-ra, aur62000376-ra, aur62000381-ra, aur62000660-ra, aur62000974-ra, aur62001881-ra, aur62001926-ra, aur62002224-ra, aur62002921-ra, aur62003287-ra, aur62003309-ra, aur62003884-ra, aur62004439-ra, aur62004992-ra, aur62005294-ra, aur62006071-ra, aur62006432-ra, aur62006445-ra, aur62006519-ra, aur62006731-ra, aur62006736-ra, aur62008355-ra, aur62008547-ra, aur62008965-ra, aur62010281-ra,
aur62010863-ra, aur62011151-ra, aur62011665-ra, aur62013336-ra, aur62014337-ra, aur62014538-ra, aur62015437-ra, aur62016042-ra, aur62016276-ra, aur62016487-ra, aur62019079-ra, aur62019862-ra, aur62021248-ra, aur62021546-ra, aur62021741-ra, aur62023509-ra, aur62025539-ra, aur62027178-ra, aur62029798-ra, aur62035282-ra, aur62035556-ra, aur62039109-ra, aur62039838-ra, aur62039974-ra, aur62040282-ra,
aur62042666-ra, yp_009380142.1
